Organism: Mus musculus (translated from human by orthology)

Regulation collected from pathway and interaction resources:
1. Prkdc (DNA-dependent protein kinase catalytic subunit) acts on [this gene product] [PhosphoSite, Sparser, iPTMnet; PMID 12356758, 16314496, 23850489, 28045951, 31466944]
2. Mapk1 (Mitogen-activated protein kinase 1) activates [this gene product] [BEL-Large-Corpus, HPRD, PhosphoNetworks, PhosphoSite, SIGNOR, iPTMnet, phosphoELM; PMID 12356758, 16314496, 15212693]
3. Mapk3 (Mitogen-activated protein kinase 3) activates [this gene product] [HPRD, PhosphoNetworks, PhosphoSite, SIGNOR, Wang, iPTMnet, phosphoELM; PMID 12356758, 16314496]
4. Atm (Serine-protein kinase ATM) acts on [this gene product] [HPRD, PhosphoSite, SPIKE, iPTMnet, phosphoELM; PMID 17525332]
5. Atr acts on [this gene product] [SPIKE; PMID 17478428]
6. Cdk2 (Cyclin-dependent kinase 2) acts on [this gene product] [HPRD, NetworKIN, PhosphoSite, iPTMnet, phosphoELM; PMID 17570479]
7. Cdk7 (Cyclin-dependent kinase 7) acts on [this gene product] [PhosphoSite, Sparser; PMID 31466944]
8. Signalling regulators without a cited paper, each acts on [this gene product]: Chek1 [PhosphoSite, iPTMnet]
9. Signalling regulators without a cited paper, each activates [this gene product]: Pcmt1 [Wang]
10. Ar (Androgen receptor) induces transcription of [this gene product] [ExTRI, RegNetwork, TRED, TRRUST, DoRothEA confidence A; PMID 17483314, 21593191, 23887938, 24778216]
11. Phosphorylation at Ser671 by Prkaa1 [PhosphoSite]
12. Phosphorylation at Thr704 by Chek1 [PhosphoSite]
13. Phosphorylation at Ser771 by Prkaa1 [PhosphoSite]
14. Phosphorylation at Ser811 by Prkaa1 [PhosphoSite]
15. Phosphorylation at Ser816 by Atm [PhosphoSite]
16. Phosphorylation at Ser872 by Atm [PhosphoSite]
17. Phosphorylation at Ser874 by Atm [PhosphoSite]
18. Phosphorylation at Ser887 by Atm [PhosphoSite]
19. Phosphorylation at Ser953 by Atm [HPRD, PhosphoSite, phosphoELM]
20. Phosphorylation at Thr1032 by Mapk3 [HPRD, PhosphoNetworks, PhosphoSite, SIGNOR; PMID 12356758]; Mapk1 [HPRD, PhosphoNetworks, PhosphoSite, SIGNOR; PMID 16314496]
21. Phosphorylation at Ser1134 by Atm [HPRD, PhosphoSite, phosphoELM]
22. Phosphorylation at Ser1142 by Atm [PhosphoSite]
23. Phosphorylation at Ser1148 by Atm [PhosphoSite]
24. Phosphorylation at Ser1209 by Cdk2 [HPRD, PhosphoSite, phosphoELM]
25. Phosphorylation at Thr1217 by Cdk2 [HPRD, PhosphoSite, phosphoELM]
26. Phosphorylation at Thr1459 by Mapk1 [BEL-Large-Corpus, KEA, PhosphoNetworks, PhosphoSite, SIGNOR, phosphoELM; PMID 12356758, 16314496, 15212693]; Mapk3 [KEA, PhosphoNetworks, PhosphoSite, SIGNOR, phosphoELM; PMID 12356758, 16314496]; Cdk7 [PhosphoSite, Sparser; PMID 31466944]; Prkdc [PhosphoSite, Sparser; PMID 23850489]
27. Binding partners, no direction known: Ar [HINT, HPRD, SPIKE; PMID 12218053, 33640491, 16713569]; Brca1 [HPRD, SPIKE; PMID 15208681, 16713569]; Cdk19 [HINT, SPIKE; PMID 32707033, 33961781, 17145710]; Cdk8 [HINT, NetPath; PMID 18418385, 20098423, 26496610, 29568061, 32707033, 33961781, 17000779]; Esr1 [HINT, HPRD, Lit-BM-17; PMID 10760302, 10770935, 11867769, 12738788, 15886699, 18391015, 9653119]; Esr2 [HINT, HPRD, Lit-BM-17, SPIKE; PMID 10770935, 11500849, 11867769, 21182203]; Gata1 [DIP, HPRD; PMID 17132730, 11724781]; Hnf4a [HINT, HPRD, SPIKE; PMID 12089346, 12101254]; Mdm2 [HPRD, SPIKE; PMID 15848166]; [this gene product] [DIP, HPRD, NetPath; PMID 9444950, 12037571, 12562779, 17000779]; Med10 [HINT, SPIKE; PMID 14576168, 14638676, 15175163, 24882805, 33961781, 35271311, 17145710]; Med12 [HINT, HPRD, NetPath; PMID 20098423, 26496610, 33961781, 15175163, 17000779]; Med14 [HINT, HPRD, SPIKE; PMID 20098423, 33958484, 33961781, 35271311, 15175163, 17145710]; Med21 [HINT, IntAct; PMID 24882805, 33961781, 35271311]; Med23 [HINT, NetPath; PMID 20098423, 33961781, 17000779]; Med25 [HINT, HPRD; PMID 20098423, 25792360, 33961781, 14983011, 17641689]; Med26 [HINT, SPIKE; PMID 15175163, 20098423, 21729782, 33961781, 17145710]; Med29 [HINT, SPIKE; PMID 14638676, 15175163, 15989967, 33961781, 35271311, 17145710]; Med6 [HINT, NetPath; PMID 33961781, 35271311, 17000779]; Med7 [HINT, IntAct; PMID 24882805, 33961781]; Med8 [HINT, HPRD; PMID 33961781, 35271311, 12584197]; Med9 [HINT, HPRD, SPIKE; PMID 14638676, 15175163, 24882805, 33958484, 33961781, 35271311, 36201575, 17145710]; Nr1h2 [HINT, HPRD, Lit-BM-17; PMID 26120082, 15604093]; Nr4a1 [HPRD, SPIKE; PMID 12082103, 16713569]; Ppara [HPRD, InnateDB; PMID 9653119, 10891484]; Rara [HINT, HPRD, IntAct, Lit-BM-17, SPIKE; PMID 10760302, 17641689, 21478865, 25303530, 9653119, 16713569]; Rora [HPRD, SPIKE; PMID 10478845, 16713569]; Rxra [HINT, HPRD, InnateDB, IntAct, Lit-BM-17, Wang; PMID 10935544, 11027271, 11438648, 21478865, 9653119, 10891484]; Thra [HINT, HPRD, InnateDB, Lit-BM-17, SPIKE; PMID 10037764, 10733574, 10891484, 16799563, 18391015, 21868449, 9653119, 11117530]; Thrb [HPRD, InnateDB; PMID 9325263, 10891484]
28. Binding partners, no direction known: Traf2 [Cui2007, Wang]; Vdr [HINT, HPRD, IntAct, Lit-BM-17; PMID 10235266, 10733574, 10753860, 12403843, 12796488, 17786964, 21478865, 9653119, 10198638]

Target: Med1
Identifier: Q925J9
Protein name: Mediator of RNA polymerase II transcription subunit 1